Organism: Homo sapiens
Evidence: text mining, prediction, high-throughput screens or automatic expansion of pathway diagrams; not curated as such by hand

Text-mined or predicted regulation:
Transcription factors without a cited paper, each regulates transcription of [this gene product]: CEBPA, FOS, GATA2 [PAZAR, DoRothEA confidence D]; MAX, MYC, SETDB1 [ENCODE-proximal]; ZBTB11 [ReMap, DoRothEA confidence D]

Intercellular roles and location: intracellular, transmembrane

Target: DCAF17
Identifier: Q5H9S7
Protein name: DDB1- and CUL4-associated factor 17